Selenocysteinyl-tRNA(Sec) biosynthesis in Actinomadura rudentiformis

Class: Aminoacyl-tRNA biosynthesis. Proteins placed by automatic annotation (unreviewed entries).

Sub-pathway: L-seryl-tRNA(Sec) from L-serine and tRNA(Sec)
Step 1 of 1: serine--tRNA ligase (EC 6.1.1.11). Genes: serS (F8566_29780, A0A6H9YGG6)
  tRNA(Ser) + L-serine + ATP = L-seryl-tRNA(Ser) + AMP + diphosphate + H(+) [RHEA:12292]
  tRNA(Sec) + L-serine + ATP = L-seryl-tRNA(Sec) + AMP + diphosphate + H(+) [RHEA:42580]

Sub-pathway: selenocysteinyl-tRNA(Sec) from L-seryl-tRNA(Sec) (bacterial route)
Step 1 of 1: L-seryl-tRNA(Sec) selenium transferase (EC 2.9.1.1). Genes: selA (F8566_14120, A0A6H9YPT3)
  L-seryl-tRNA(Sec) + selenophosphate + H(+) = L-selenocysteinyl-tRNA(Sec) + phosphate [RHEA:22728]
